# Predicted complex BCLAF1-CAAP1-THRAP3
Organism: Homo sapiens
Complex Portal accession: CPX-23451

Components:
CAAP1 (Caspase activity and apoptosis inhibitor 1, UniProt Q9H8G2)
BCLAF1 (Bcl-2-associated transcription factor 1, UniProt Q9NYF8)
THRAP3 (Thyroid hormone receptor-associated protein 3, UniProt Q9Y2W1)

hu.MAP: huMAP3_09801.1
Evidence: machine learning method evidence used in automatic assertion (ECO:0008004)